Pathway: Lysosome - Nematolebias whitei (Rio pearlfish)
KEGG pathway nwh04142
Organism: Nematolebias whitei (Rio pearlfish) (Eukaryotes > Animals > Fishes > other Teleostei)
Genes are placed on KEGG's reference pathway by orthology. The organism may not use every step.
Class: Cellular Processes > Transport and catabolism

[Genes]
* pikfyve (119418925): 1-phosphatidylinositol 3-phosphate 5-kinase [K00921; EC 2.7.1.150]
* lipf (119423884): gastric triacylglycerol lipase [K01052; EC 3.1.1.13]
* 119409253: lysosomal thioesterase PPT2-A-like [K01074; EC 3.1.2.22]
* ppt1 (119425993): palmitoyl-protein thioesterase 1 [K01074; EC 3.1.2.22]
* ppt2b (119426143): lysosomal thioesterase PPT2 [K01074; EC 3.1.2.22]
* nagpa (119409881): N-acetylglucosamine-1-phosphodiester alpha-N-acetylglucosaminidase [K01125; EC 3.1.4.45]
* galns (119428716): N-acetylgalactosamine-6-sulfatase [K01132; EC 3.1.6.4]
* arsa (119415671): arylsulfatase A [K01134; EC 3.1.6.8]
* 119424603: arylsulfatase B-like [K01135; EC 3.1.6.12]
* gnsb (119425134): glucosamine (N-acetyl)-6-sulfatase (Sanfilippo disease IIID), b [K01137; EC 3.1.6.14]
* gnsa (119428271): N-acetylglucosamine-6-sulfatase [K01137; EC 3.1.6.14]
* 119407777: deoxyribonuclease-2-beta-like [K01158; EC 3.1.22.1]
* dnase2 (119409812): deoxyribonuclease-2-alpha [K01158; EC 3.1.22.1]
* dnase2b (119430794): LOW QUALITY PROTEIN: deoxyribonuclease-2-beta [K01158; EC 3.1.22.1]
* neu1 (119425250): sialidase-1 [K01186; EC 3.2.1.18]
* gla (119408854): alpha-galactosidase A [K01189; EC 3.2.1.22]
* manba (119427652): beta-mannosidase [K01192; EC 3.2.1.25]
* 119420066: beta-glucuronidase-like [K01195; EC 3.2.1.31]
* gusb (119420214): beta-glucuronidase [K01195; EC 3.2.1.31]
* hyal2a (119412378): hyaluronidase-2 [K01197; EC 3.2.1.35]
* hyal2b (119412470): hyaluronidase-2 [K01197; EC 3.2.1.35]
* hyal1 (119412768): hyaluronidase-1 [K01197; EC 3.2.1.35]
* hyal4 (119415862): hyaluronidase-4 [K01197; EC 3.2.1.35]
* hyal6 (119415864): hyaluronoglucosaminidase 6 [K01197; EC 3.2.1.35]
* spam1 (119415867): hyaluronidase PH-20 [K01197; EC 3.2.1.35]
* si:dkey-72l14.3 (119417696): glyco_hydro_56 domain-containing protein [K01197; EC 3.2.1.35]
* hyal3 (119417703): hyaluronidase-3 [K01197; EC 3.2.1.35]
* gba1 (119410017): lysosomal acid glucosylceramidase [K01201; EC 3.2.1.45]
* galcb (119427773): galactocerebrosidase isoform X1 [K01202; EC 3.2.1.46]
* naga (119418143): alpha-N-acetylgalactosaminidase [K01204; EC 3.2.1.49]
* naglu (119423361): alpha-N-acetylglucosaminidase [K01205; EC 3.2.1.50]
* 119425240: tissue alpha-L-fucosidase [K01206; EC 3.2.1.51]
* fuca2 (119427904): plasma alpha-L-fucosidase [K01206; EC 3.2.1.51]
* ctsc (119411089): dipeptidyl peptidase 1 [K01275; EC 3.4.14.1]
* tpp1 (119427332): tripeptidyl-peptidase 1 [K01279; EC 3.4.14.9]
* 119418540: cathepsin B-like [K01363; EC 3.4.22.1]
* ctsba (119430070): cathepsin B [K01363; EC 3.4.22.1]
* cts12 (119408037): procathepsin L [K01365; EC 3.4.22.15]
* 119413733: procathepsin L [K01365; EC 3.4.22.15]
* 119413787: procathepsin L [K01365; EC 3.4.22.15]
* 119413788: procathepsin L-like [K01365; EC 3.4.22.15]
* ctsl.1 (119427176): cathepsin L.1 [K01365; EC 3.4.22.15]
* ctsh (119415727): pro-cathepsin H [K01366; EC 3.4.22.16]
* 119430108: pro-cathepsin H-like [K01366; EC 3.4.22.16]
* ctss2.1 (119409270): cathepsin S, ortholog2, tandem duplicate 1 [K01368; EC 3.4.22.27]
* lgmn (119427055): legumain [K01369; EC 3.4.22.34]
* ctsk (119409271): cathepsin K [K01371; EC 3.4.22.38]
* ctsf (119409170): cathepsin F [K01373; EC 3.4.22.41]
* ctso (119408620): cathepsin O [K01374; EC 3.4.22.42]
* napsa (119421517): napsin-A [K01379; EC 3.4.23.5]
* nots (119428105): nothepsin [K01382; EC 3.4.23.34]
* aga (119408745): N(4)-(beta-N-acetylglucosaminyl)-L-asparaginase [K01444; EC 3.5.1.26]
* sgsh (119422818): N-sulphoglucosamine sulphohydrolase [K01565; EC 3.10.1.1]
* atp6v1h (119414706): V-type H+-transporting ATPase subunit H [K02144]
* 119420194: V-type proton ATPase catalytic subunit A [K02145; EC 7.1.2.2]
* 119426386: V-type proton ATPase catalytic subunit A [K02145; EC 7.1.2.2]
* atp6v1b2a (119413894): V-type proton ATPase subunit B, kidney isoform [K02147]
* atp6v1b2b (119424659): V-type proton ATPase subunit B, brain isoform [K02147]
* atp6v1c1a (119409539): V-type H+-transporting ATPase subunit C [K02148]
* atp6v1c1b (119425892): V-type H+-transporting ATPase subunit C [K02148]
* atp6v1c2 (119426953): V-type H+-transporting ATPase subunit C [K02148]
* atp6v1d (119418586): V-type H+-transporting ATPase subunit D [K02149]
* atp6v1e1a (119415627): V-type H+-transporting ATPase subunit E [K02150]
* atp6v1e1b (119428272): V-type H+-transporting ATPase subunit E [K02150]
* atp6v1f (119428087): V-type H+-transporting ATPase subunit F [K02151]
* atp6v1g1 (119424278): V-type H+-transporting ATPase subunit G [K02152]
* atp6v0e1 (119409093): V-type H+-transporting ATPase subunit e [K02153]
* tcirg1b (119408475): T cell immune regulator 1, ATPase H+ transporting V0 subunit a3b [K02154]
* atp6v0a2b (119413362): V-type proton ATPase 116 kDa subunit a [K02154]
* atp6v0a1a (119421913): V-type proton ATPase 116 kDa subunit a isoform X1 [K02154]
* 119423735: V-type proton ATPase 116 kDa subunit a1 [K02154]
* atp6v0a2a (119424471): V-type proton ATPase 116 kDa subunit a2 [K02154]
* atp6v0ca (119422194): V-type H+-transporting ATPase 16kDa proteolipid subunit [K02155]
* atp6v0cb (119423451): V-type H+-transporting ATPase 16kDa proteolipid subunit [K02155]
* atp6v0b (119414698): V-type H+-transporting ATPase 21kDa proteolipid subunit [K03661]
* atp6ap1b (119416696): V-type H+-transporting ATPase S1 subunit [K03662]
* atp6ap1a (119416865): V-type H+-transporting ATPase S1 subunit [K03662]
* lamtor3 (119426993): ragulator complex protein LAMTOR3 [K04370]
* clta (119422383): clathrin light chain A isoform X1 [K04644]
* cltb (119408531): clathrin light chain B [K04645]
* 119410566: clathrin heavy chain 1 isoform X1 [K04646]
* cltcl1 (119413891): clathrin heavy chain 1 [K04646]
* 119420330: clathrin heavy chain 1 [K04646]
* mcoln1b (119421993): mucolipin 1 [K04992]
* mcoln1a (119423186): mucolipin 1 [K04992]
* mcoln2 (119407785): mucolipin 2 [K04993]
* 119414691: mucolipin 3 [K04994]
* mcoln3b (119430582): mucolipin 3 [K04994]
* clcn7 (119422167): chloride channel 7 [K05016]
* tlr3 (119423010): toll-like receptor 3 [K05401]
* tlr9 (119417588): toll-like receptor 7 [K05404]
* tlr7 (119419639): toll-like receptor 7 [K05404]
* abca5 (119424229): ATP-binding cassette, subfamily A (ABC1), member 5 [K05648]
* pla2g15 (119416158): group XV phospholipase A2 [K06129; EC 3.1.1.5]
* cd63 (119416623): CD63 antigen [K06497]
* 119415069: lysosome-associated membrane glycoprotein 1 [K06501]
* lamp2 (119408403): lysosome-associated membrane glycoprotein 2 isoform X1 [K06528]
* spryd7b (119418908): SPRY domain-containing protein 7b [K06528]
* lamp1a (119422588): lysosome-associated membrane glycoprotein 1a [K06528]
* cd164 (119418242): sialomucin core protein 24 isoform X1 [K06546]
* lamp3 (119430412): lysosome-associated membrane glycoprotein 3 [K06562]
* igf2r (119418632): cation-independent mannose-6-phosphate receptor [K06564]
* mtor (119417726): serine/threonine-protein kinase mTOR [K07203; EC 2.7.11.1]
* rptor (119422283): regulatory-associated protein of mTOR isoform X1 [K07204]
* rab7a (119411715): ras-related protein Rab-7a [K07897; EC 3.6.5.2]
* si:dkey-13a21.4 (119411737): ras-related protein rab7 [K07897; EC 3.6.5.2]
* 119412539: ras-related protein rab7 [K07897; EC 3.6.5.2]
* 119412306: ADP-ribosylation factor-like protein 8B [K07955]
* 119429372: ADP-ribosylation factor-like protein 8A [K07955]
* slc2a6 (119422166): MFS transporter, SP family, solute carrier family 2 (facilitated glucose transporter), member 6 [K08144]
* gnptab (119428546): N-acetylglucosamine-1-phosphotransferase subunits alpha\/beta [K08239; EC 2.7.8.17]
* mlst8 (119423355): target of rapamycin complex subunit LST8 [K08266]
* bloc1s4 (119425254): biogenesis of lysosome-related organelles complex 1 subunit 4 [K08366]
* stx17 (119409441): syntaxin 17 [K08491]
* snap29 (119413232): synaptosomal-associated protein 29 [K08509]
* vamp8 (119413594): vesicle-associated membrane protein 8 [K08512]
* si:ch73-234b20.5 (119424761): vesicle-associated membrane protein 8 [K08512]
* vamp7 (119409137): vesicle-associated membrane protein 7 [K08515]
* ctsz (119412610): cathepsin Z [K08568; EC 3.4.18.1]
* tfe3b (119412298): transcription factor E3b [K09105]
* 119417403: transcription factor E3 [K09105]
* mitfa (119412313): melanocyte inducing transcription factor a isoform X1 [K09455]
* mitfb (119416825): melanocyte inducing transcription factor b isoform X1 [K09455]
* gnptg (119423423): N-acetylglucosamine-1-phosphate transferase, gamma subunit [K10087]
* m6pr (119409708): cation-dependent mannose-6-phosphate receptor [K10089]
* 119429609: cation-dependent mannose-6-phosphate receptor [K10089]
* si:dkey-192p21.6 (119421944): heparan-alpha-glucosaminide N-acetyltransferase [K10532; EC 2.3.1.78]
* hgsnat (119430802): heparan-alpha-glucosaminide N-acetyltransferase [K10532; EC 2.3.1.78]
* telo2 (119423439): telomere length regulation protein TEL2 homolog [K11137]
* ap2a1 (119421443): AP-2 complex subunit alpha-2 isoform X1 [K11824]
* ap2b1 (119419905): AP-2 complex subunit beta-1 [K11825]
* 119415153: AP-2 complex subunit mu-1 [K11826]
* ap2s1 (119411247): AP-2 complex subunit sigma-1 [K11827]
* slc17a5 (119419660): MFS transporter, ACS family, solute carrier family 17 (sodium-dependent inorganic phosphate cotransporter), member 5 [K12301]
* si:ch1073-513e17.1 (119425970): MFS transporter, ACS family, solute carrier family 17 (sodium-dependent inorganic phosphate cotransporter), member 5 [K12301]
* entpd4 (119413614): ectonucleoside triphosphate diphosphohydrolase 4 [K12305; EC 3.6.1.6]
* mfsd8l1 (119407757): MFS transporter, DHA1 family, ceroid-lipofuscinosis neuronal protein 7 [K12307]
* mfsd8l2 (119414184): MFS transporter, DHA1 family, ceroid-lipofuscinosis neuronal protein 7 [K12307]
* mfsd8 (119416195): MFS transporter, DHA1 family, ceroid-lipofuscinosis neuronal protein 7 [K12307]
* 119407489: beta-galactosidase [K12309; EC 3.2.1.23]
* ctbs (119407781): di-N-acetylchitobiase [K12310; EC 3.2.1.-]
* man2b1 (119422414): lysosomal alpha-mannosidase [K12311; EC 3.2.1.24]
* gaa (119420974): lysosomal alpha-glucosidase [K12316; EC 3.2.1.20]
* gaa2 (119422961): lysosomal alpha-glucosidase [K12316; EC 3.2.1.20]
* asah1b (119423059): acid ceramidase [K12348; EC 3.5.1.23]
* smpd1 (119420014): sphingomyelin phosphodiesterase [K12350; EC 3.1.4.12]
* cln6a (119424137): ceroid-lipofuscinosis neuronal protein 6 [K12359]
* cln8 (119427276): ceroid-lipofuscinosis neuronal protein 8 [K12360]
* hexa (119415763): beta-hexosaminidase subunit alpha [K12373; EC 3.2.1.52]
* 119424982: beta-hexosaminidase subunit beta [K12373; EC 3.2.1.52]
* psap (119411683): prosaposin [K12382]
* sftpbb (119413354): surfactant protein Bb [K12382]
* gm2a (119408372): ganglioside GM2 activator [K12383]
* scarb2a (119413837): lysosome membrane protein 2 [K12384]
* 119424816: lysosome membrane protein 2 [K12384]
* scarb2c (119424820): lysosome membrane protein 2 [K12384]
* npc1 (119414686): Niemann-Pick C1 protein [K12385]
* ctns (119430684): cystinosin [K12386]
* 119410224: lysosomal-associated transmembrane protein [K12387]
* laptm4a (119418570): lysosomal-associated transmembrane protein [K12387]
* laptm4b (119425270): lysosomal-associated transmembrane protein [K12387]
* 119412617: sortilin [K12388]
* sort1b (119417287): sortilin [K12388]
* si:dkey-159a18.1 (119428494): sortilin [K12388]
* 119419375: ceroid-lipofuscinosis neuronal protein 5 [K12390]
* ap1g2 (119414984): AP-1 complex subunit gamma-1 [K12391]
* ap1g1 (119422301): AP-1 complex subunit gamma-1 [K12391]
* ap1b1 (119413360): AP-1 complex subunit beta-1 [K12392]
* ap1m2 (119407591): AP-1 complex subunit mu [K12393]
* ap1m3 (119407719): AP-1 complex subunit mu [K12393]
* ap1m1 (119414730): AP-1 complex subunit mu [K12393]
* ap1s3b (119414576): AP-1 complex subunit sigma 1/2 [K12394]
* ap1s2 (119429175): AP-1 complex subunit sigma 1/2 [K12394]
* 119429897: AP-1 complex subunit sigma 1/2 [K12394]
* ap1s3a (119411503): AP-1 complex subunit sigma-3 [K12395]
* ap3d1 (119430665): AP-3 complex subunit delta [K12396]
* 119415918: AP-3 complex subunit beta [K12397]
* ap3b1a (119424686): AP-3 complex subunit beta [K12397]
* ap3m2 (119413537): AP-3 complex subunit mu [K12398]
* ap3m1 (119418082): AP-3 complex subunit mu [K12398]
* ap3s1 (119413900): AP-3 complex subunit sigma [K12399]
* ap3s2 (119430171): AP-3 complex subunit sigma [K12399]
* ap4e1 (119416343): AP-4 complex subunit epsilon-1 [K12400]
* ap4b1 (119417344): AP-4 complex subunit beta-1 [K12401]
* ap4m1 (119419855): AP-4 complex subunit mu-1 [K12402]
* ap4s1 (119427112): AP-4 complex subunit sigma-1 [K12403]
* 119421544: ADP-ribosylation factor-binding protein GGA1 [K12404]
* ctsa (119412669): lysosomal protective protein [K13289; EC 3.4.16.5]
* si:ch211-122f10.4 (119428549): cathepsin A-like [K13289; EC 3.4.16.5]
* 119426936: Niemann-Pick C2 protein [K13443]
* sumf1 (119412576): formylglycine-generating enzyme [K13444; EC 1.8.3.7]
* tpcn2 (119430218): two pore calcium channel protein 2 [K14077]
* slc36a1 (119408799): solute carrier family 36 (proton-coupled amino acid transporter) [K14209]
* acp5a (119423117): tartrate-resistant acid phosphatase type 5a [K14379; EC 3.1.3.2]
* acp2 (119428874): lysosomal acid phosphatase [K14410; EC 3.1.3.2]
* slc15a4 (119414067): solute carrier family 15 (peptide/histidine transporter), member 3/4 [K14638]
* slc38a9 (119424926): solute carrier family 38 (sodium-coupled neutral amino acid transporter), member 9 [K14995]
* 119408397: equilibrative nucleoside transporter 2 [K15014]
* 119422760: equilibrative nucleoside transporter 1-like [K15014]
* tfeb (119411984): transcription factor EB [K15590]
* akt1s1 (119421847): proline-rich AKT1 substrate 1 [K16184]
* rraga (119420131): Ras-related GTP-binding protein A/B [K16185]
* rragca (119409915): Ras-related GTP-binding protein C/D [K16186]
* 119425920: Ras-related GTP-binding protein C/D [K16186]
* lamtor5 (119417008): ragulator complex protein LAMTOR5 [K16344]
* bloc1s2 (119408023): biogenesis of lysosome-related organelles complex 1 subunit 2 [K16750]
* tpcn1 (119413968): two pore calcium channel protein 1 [K16896]
* vps26b (119410689): vacuolar protein sorting-associated protein 26A/B [K18466]
* vps26a (119430046): vacuolar protein sorting-associated protein 26A/B [K18466]
* vps29 (119427804): vacuolar protein sorting-associated protein 29 [K18467]
* vps35 (119429694): vacuolar protein sorting-associated protein 35 [K18468]
* ap5b1 (119411641): AP-5 complex subunit beta-1 [K19022]
* ap5s1 (119427630): AP-5 complex subunit sigma-1 [K19024]
* ap5z1 (119421089): AP-5 complex subunit zeta-1 [K19025]
* spg11 (119416529): spatacsin [K19026]
* 119422914: lipopolysaccharide-induced tumor necrosis factor-alpha factor [K19363]
* vps13a (119413947): vacuolar protein sorting-associated protein 13A/C [K19525]
* vps13c (119427350): vacuolar protein sorting-associated protein 13A/C [K19525]
* snapin (119425322): SNARE-associated protein Snapin [K20002]
* 119426041: SNARE-associated protein Snapin [K20002]
* osbpl1a (119408206): oxysterol-binding protein-related protein 1/2 [K20174]
* 119415067: oxysterol-binding protein-related protein 1/2 [K20174]
* 119416737: oxysterol-binding protein-related protein 1/2 [K20174]
* osbpl2b (119417111): oxysterol-binding protein-related protein 1/2 [K20174]
* vps11 (119420227): vacuolar protein sorting-associated protein 11 [K20179]
* vps16 (119428870): vacuolar protein sorting-associated protein 16 [K20180]
* vps18 (119418107): vacuolar protein sorting-associated protein 18 [K20181]
* vps33a (119413489): vacuolar protein sorting-associated protein 33A [K20182]
* vps39 (119427761): Vam6/Vps39-like protein vacuolar protein sorting-associated protein 39 [K20183]
* vps41 (119426754): vacuolar protein sorting-associated protein 41 [K20184]
* bloc1s1 (119411861): biogenesis of lysosome-related organelles complex 1 subunit 1 [K20185]
* bloc1s5 (119426304): biogenesis of lysosome-related organelles complex 1 subunit 5 [K20187]
* bloc1s6 (119429544): biogenesis of lysosome-related organelles complex 1 subunit 6 [K20188]
* 119410434: dysbindin [K20189]
* dtnbp1b (119425335): dysbindin [K20189]
* lamtor1 (119411105): ragulator complex protein LAMTOR1 [K20397]
* lamtor2 (119409826): ragulator complex protein LAMTOR2 [K20398]
* lamtor4 (119428090): ragulator complex protein LAMTOR4 [K20399]
* deptor (119409502): DEP domain-containing mTOR-interacting protein [K20402]
* si:dkeyp-97e7.9 (119412294): DEP domain-containing mTOR-interacting protein [K20402]
* tti1 (119417165): TELO2-interacting protein 1 homolog [K20403]
* osbpl3b (119410098): oxysterol-binding protein-related protein 3/6/7 [K20463]
* osbpl6 (119418868): oxysterol-binding protein-related protein 3/6/7 [K20463]
* osbpl7 (119423834): oxysterol-binding protein-related protein 3/6/7 [K20463]
* 119425585: oxysterol-binding protein-related protein 3/6/7 [K20463]
* osbpl5 (119416213): oxysterol-binding protein-related protein 5 [K20464]
* kxd1 (119416196): KxDL motif-containing protein 1 [K20818]
* borcs5 (119416101): BLOC-1 related complex subunit 5 [K20819]
* borcs6 (119417701): BLOC-1 related complex subunit 6 [K20820]
* borcs7 (119413795): BLOC-1 related complex subunit 7 [K20821]
* borcs8 (119407978): BLOC-1 related complex subunit 8 [K20822]
* slc11a2 (119411975): natural resistance-associated macrophage protein 2 [K21398]
* fig4a (119418216): phosphatidylinositol 3,5-bisphosphate 5-phosphatase [K22913; EC 3.1.3.-]
* plekhm1 (119423814): pleckstrin homology domain-containing family M member 1 [K23282]
* ostm1 (119418246): osteopetrosis-associated transmembrane protein 1 (chloride channel 7 beta subunit) [K23863]
* 119413905: rabconnectin-3a [K24155]
* dmxl2 (119423020): rabconnectin-3a [K24155]
* rogdi (119421963): protein rogdi [K24628]
* 119425103: rabconnectin-3b [K24738]
* tmem175 (119415145): TMEM175 potassium channel family protein [K24915]
* ncoa7b (119418194): nuclear receptor coactivator 7 [K25442]
* si:ch211-15d5.11 (119427877): nuclear receptor coactivator 7 [K25442]
* lyset (119412179): lysosomal enzyme trafficking factor [K26747]
* gpr155b (119413326): lysosomal cholesterol signaling protein [K28455]
* gpr155a (119419738): lysosomal cholesterol signaling protein [K28455]
